A KEGG organism pathway
Organism: Nocardioides aquaticus (Prokaryotes > Bacteria > Actinomycetota > Nocardioides)
Genes are placed on KEGG's reference pathway by orthology. The organism may not use every step.

## Reactions
Dolichyl phosphate D-mannose + [Protein]-L-serine => (Man)1 (Ser/Thr)1. Dolichyl phosphate D-mannose + [Protein]-L-serine <=> Dolichyl phosphate + G13027 (R07620, EC 2.4.1.109). Catalysed by dolichyl-phosphate-mannose-protein mannosyltransferase: pmt (ENKNEFLB_03986).

Name of this pathway: Mannose type O-glycan biosynthesis - Nocardioides aquaticus
KEGG pathway naqu00515
Class: Metabolism > Glycan biosynthesis and metabolism
